Organism: Shewanella piezotolerans WP3. Proteins placed by automatic annotation (unreviewed entries).

Sub-pathway: CoA from (R)-pantothenate
Step 3 of 5: phosphopantothenoylcysteine decarboxylase (EC 4.1.1.36); phosphopantothenate--cysteine ligase (CTP) (EC 6.3.2.5). Genes: coaBC (swp_2202, B8CM28)
  N-[(R)-4-phosphopantothenoyl]-L-cysteine + H(+) = (R)-4'-phosphopantetheine + CO2 [RHEA:16793]
  (R)-4'-phosphopantothenate + L-cysteine + CTP = N-[(R)-4-phosphopantothenoyl]-L-cysteine + CMP + diphosphate + H(+) [RHEA:19397]
Step 5 of 5: dephospho-CoA kinase (EC 2.7.1.24). Genes: coaE (swp_4764, B8CUR9)
  3'-dephospho-CoA + ATP = ADP + CoA + H(+) [RHEA:18245]

Pathway: coenzyme A biosynthesis (cofactor biosynthesis) in Shewanella piezotolerans WP3.
